A KEGG organism pathway
Organism: Escherichia sp. E4742 (Prokaryotes > Bacteria > Enterobacteria > Escherichia)
Projected from a reference pathway through KEGG orthologs, so not all of it need apply to this organism.

[Reaction sequence 1]
Step 1: Phosphoenolpyruvate + CO2 => Oxaloacetate. Orthophosphate + Oxaloacetate <=> H2O + Phosphoenolpyruvate + CO2 (R00345, EC 4.1.1.31). Catalysed by phosphoenolpyruvate carboxylase: FEM44_11485.
Step 2: Oxaloacetate => (S)-Malate. (S)-Malate + NAD+ <=> Oxaloacetate + NADH + H+ (R00342, EC 1.1.1.37). Catalysed by malate dehydrogenase: mdh (FEM44_07180).

[Reaction sequence 2 (genes listed for only part of it)]
Step 1: CO2 + D-Ribulose 1,5-bisphosphate => 3-Phospho-D-glycerate. Reaction R00024. No gene is listed for this step.
Step 2: 3-Phospho-D-glycerate => 3-Phospho-D-glyceroyl phosphate. ATP + 3-Phospho-D-glycerate <=> ADP + 3-Phospho-D-glyceroyl phosphate (R01512, EC 2.7.2.3). Catalysed by phosphoglycerate kinase: FEM44_04505.
Step 3: 3-Phospho-D-glyceroyl phosphate => D-Glyceraldehyde 3-phosphate. D-Glyceraldehyde 3-phosphate + Orthophosphate + NAD+ <=> 3-Phospho-D-glyceroyl phosphate + NADH + H+ (R01061, EC 1.2.1.12). Catalysed by glyceraldehyde 3-phosphate dehydrogenase (phosphorylating): gap (FEM44_22185), gapA (FEM44_23785).
Step 4: D-Glyceraldehyde 3-phosphate <=> Glycerone phosphate (R01015, EC 5.3.1.1). Catalysed by triosephosphate isomerase (TIM): tpiA (FEM44_11265).
Step 5: D-Glyceraldehyde 3-phosphate + Glycerone phosphate => D-Fructose 1,6-bisphosphate. D-Fructose 1,6-bisphosphate <=> Glycerone phosphate + D-Glyceraldehyde 3-phosphate (R01068, EC 4.1.2.13). Catalysed by fructose-bisphosphate aldolase, class II: fbaA (FEM44_04500), FEM44_12310; fructose-bisphosphate aldolase, class I: fbaB (FEM44_00700).
Step 6: D-Fructose 1,6-bisphosphate => D-Fructose 6-phosphate. D-Fructose 1,6-bisphosphate + H2O <=> D-Fructose 6-phosphate + Orthophosphate (R00762, EC 3.1.3.11). Catalysed by fructose-1,6-bisphosphatase II: FEM44_04550, glpX (FEM44_11295); fructose-1,6-bisphosphatase I: FEM44_13860.
Step 7: D-Fructose 6-phosphate + D-Glyceraldehyde 3-phosphate <=> D-Erythrose 4-phosphate + D-Xylulose 5-phosphate (R01067, EC 2.2.1.1). Catalysed by transketolase: tkt (FEM44_02335), tkt (FEM44_04580).
Step 8: D-Erythrose 4-phosphate + Glycerone phosphate => Sedoheptulose 1,7-bisphosphate. Sedoheptulose 1,7-bisphosphate <=> Glycerone phosphate + D-Erythrose 4-phosphate (R01829, EC 4.1.2.13). Catalysed by fructose-bisphosphate aldolase, class II: fbaA, FEM44_12310; fructose-bisphosphate aldolase, class I: fbaB.
Step 9: From the product of step 7: D-Erythrose 4-phosphate + D-Fructose 6-phosphate => Sedoheptulose 7-phosphate + D-Glyceraldehyde 3-phosphate. Sedoheptulose 7-phosphate + D-Glyceraldehyde 3-phosphate <=> D-Erythrose 4-phosphate + D-Fructose 6-phosphate (R08575, EC 2.2.1.2). Catalysed by transaldolase: tal (FEM44_02330), tal (FEM44_14560).
Step 10: From the product of step 8: Sedoheptulose 1,7-bisphosphate => Sedoheptulose 7-phosphate. Reaction R01845. No gene is listed for this step.
Step 11: Sedoheptulose 7-phosphate + D-Glyceraldehyde 3-phosphate <=> D-Ribose 5-phosphate + D-Xylulose 5-phosphate (R01641, EC 2.2.1.1). Catalysed by transketolase: tkt.
Step 12: D-Ribose 5-phosphate <=> D-Ribulose 5-phosphate (R01056, EC 5.3.1.6). Catalysed by ribose 5-phosphate isomerase A: rpiA (FEM44_04445).
Step 13: From the product of step 11: D-Xylulose 5-phosphate => D-Ribulose 5-phosphate. D-Ribulose 5-phosphate <=> D-Xylulose 5-phosphate (R01529, EC 5.1.3.1). Catalysed by ribulose-phosphate 3-epimerase: FEM44_07880.
Step 14: D-Ribulose 5-phosphate => D-Ribulose 1,5-bisphosphate. ATP + D-Ribulose 5-phosphate <=> ADP + D-Ribulose 1,5-bisphosphate (R01523, EC 2.7.1.19). Catalysed by phosphoribulokinase: FEM44_07750.

[Further reactions]
Oxaloacetate => Phosphoenolpyruvate. ATP + Oxaloacetate <=> ADP + Phosphoenolpyruvate + CO2 (R00341, EC 4.1.1.49). Catalysed by phosphoenolpyruvate carboxykinase (ATP): pckA (FEM44_07965).
(S)-Malate <=> Pyruvate + CO2. (S)-Malate + NADP+ <=> Pyruvate + CO2 + NADPH + H+ (R00216, EC 1.1.1.40). Catalysed by malate dehydrogenase (oxaloacetate-decarboxylating)(NADP+): FEM44_02325.

This pathway is Carbon fixation in photosynthetic organisms - Escherichia sp. E4742.
KEGG pathway esz00710
Class: Metabolism > Energy metabolism

[Modules complete in this genome]
CAM (Crassulacean acid metabolism), dark (M00168)
